Amino acid metabolism > biosynthesis > shikimate family > phenylalanine and tyrosine
Schrenkiella parvula, MapMan bin assignment (PLAZA 5.0)

Identifier: 4.1.5.2
Parent bin: Amino acid metabolism > biosynthesis > shikimate family
Child terms with annotated genes: Amino acid metabolism > biosynthesis > shikimate family > phenylalanine and tyrosine > chorismate mutase (3); Amino acid metabolism > biosynthesis > shikimate family > phenylalanine and tyrosine > prephenate aminotransferase (PPA-AT) (1); Amino acid metabolism > biosynthesis > shikimate family > phenylalanine and tyrosine > arogenate dehydrogenase (ADH) (2); Amino acid metabolism > biosynthesis > shikimate family > phenylalanine and tyrosine > arogenate dehydratase (ADT) (5)

Amino acid metabolism > biosynthesis > shikimate family > phenylalanine and tyrosine > chorismate mutase (3):
Sp2g17810, Sp5g24420, Sp6g32600

Amino acid metabolism > biosynthesis > shikimate family > phenylalanine and tyrosine > prephenate aminotransferase (PPA-AT) (1):
- Sp4g01300

Amino acid metabolism > biosynthesis > shikimate family > phenylalanine and tyrosine > arogenate dehydrogenase (ADH) (2):
- Sp7g07340
- Sp1g14010

Amino acid metabolism > biosynthesis > shikimate family > phenylalanine and tyrosine > arogenate dehydratase (ADT) (5):
Sp1g10420, Sp3g06570, Sp4g10660, Sp5g16460, Sp6g22710
